# Carbapenem biosynthesis - Mesoterricola silvestris
KEGG pathway msil00332
Organism: Mesoterricola silvestris (Prokaryotes > Bacteria > Acidobacteriota > Mesoterricola)
The steps and any description are KEGG's general ones. This genome's genes are matched to them by orthology.
Only part of this genome's gene assignments is listed here.
Class: Metabolism > Biosynthesis of other secondary metabolites

## Reactions
  L-Glutamate => L-Glutamyl 5-phosphate. ATP + L-Glutamate <=> ADP + L-Glutamyl 5-phosphate (R00239, EC 2.7.2.11). Catalysed by glutamate 5-kinase: METEAL_39010.
  L-Glutamyl 5-phosphate => L-Glutamate 5-semialdehyde. L-Glutamate 5-semialdehyde + Orthophosphate + NADP+ <=> L-Glutamyl 5-phosphate + NADPH + H+ (R03313, EC 1.2.1.41). Catalysed by glutamate-5-semialdehyde dehydrogenase: proA (METEAL_39000).
